Isopentenyl diphosphate biosynthesis via mevalonate pathway in Cucurbita moschata

Class: Isoprenoid biosynthesis. Proteins placed by automatic annotation (unreviewed entries).

Sub-pathway: isopentenyl diphosphate from (R)-mevalonate
Step 1 of 3: mevalonate kinase (EC 2.7.1.36). Genes: LOC111444305 (A0A6J1FD56), LOC111447000 (A0A6J1FP94), LOC111450731 (A0A6J1G4Q7)
  (R)-mevalonate + ATP = (R)-5-phosphomevalonate + ADP + H(+) [RHEA:17065]

Not placed at a step:
Member: glucuronokinase (EC 2.7.1.43). Genes: LOC111445352 (A0A6J1FH78)
  D-glucuronate + ATP = 1-phospho-alpha-D-glucuronate + ADP + H(+) [RHEA:17005]
Other members. Genes: LOC111454316 (A0A6J1GJ21), LOC111463199 (A0A6J1HFX9), LOC111464112 (A0A6J1HGL2)
